Pathway: Glyoxylate and dicarboxylate metabolism - Chromobacterium haemolyticum
KEGG pathway chae00630
Organism: Chromobacterium haemolyticum (Prokaryotes > Bacteria > Betaproteobacteria > Chromobacterium)
Projected from a reference pathway through KEGG orthologs, so not all of it need apply to this organism.
Class: Metabolism > Carbohydrate metabolism

Glyoxylate cycle (module M00012, complete in this genome):
Step 1: Acetyl-CoA + Oxaloacetate <=> Citrate. Citrate + CoA <=> Acetyl-CoA + H2O + Oxaloacetate (R00351, EC 2.3.3.1, 2.3.3.5). Catalysed by citrate synthase: gltA (CH06BL_07340); 2-methylcitrate synthase: prpC (CH06BL_18860).
Step 2: Citrate <=> cis-Aconitate. Citrate <=> cis-Aconitate + H2O (R01325, EC 4.2.1.3). Catalysed by aconitate hydratase 2 / 2-methylisocitrate dehydratase: acnB (CH06BL_23260); aconitate hydratase A / 2-methylisocitrate dehydratase: citB (CH06BL_19280).
Step 3: cis-Aconitate <=> Isocitrate. Isocitrate <=> cis-Aconitate + H2O (R01900, EC 4.2.1.3). Catalysed by aconitate hydratase 2 / 2-methylisocitrate dehydratase: acnB; aconitate hydratase A / 2-methylisocitrate dehydratase: citB.
Step 4: Isocitrate => Glyoxylate. Isocitrate <=> Succinate + Glyoxylate (R00479, EC 4.1.3.1). Catalysed by isocitrate/methylisocitrate lyase: aceA (CH06BL_09140).
Step 5: Acetyl-CoA + Glyoxylate <=> (S)-Malate. (S)-Malate + CoA <=> Acetyl-CoA + H2O + Glyoxylate (R00472, EC 2.3.3.9). Catalysed by malate synthase: aceB (CH06BL_08610).
Step 6: (S)-Malate <=> Oxaloacetate. (S)-Malate + NAD+ <=> Oxaloacetate + NADH + H+ (R00342, EC 1.1.1.37). Catalysed by malate dehydrogenase: mdh (CH06BL_07270).

Photorespiration (module M00532, partly present):
Step 1: D-Ribulose 1,5-bisphosphate => 2-Phosphoglycolate + 3-Phospho-D-glycerate. Reaction R03140. No gene is listed for this step.
Step 2: 2-Phosphoglycolate => Glycolate. 2-Phosphoglycolate + H2O <=> Glycolate + Orthophosphate (R01334, EC 3.1.3.18). Catalysed by phosphoglycolate phosphatase: CH06BL_19850, CH06BL_31200.
Step 3: Glycolate + Oxygen <=> Glyoxylate + Hydrogen peroxide. Reaction R00475. No gene is listed for this step.
Step 4: Hydrogen peroxide => Oxygen. 2 Hydrogen peroxide <=> Oxygen + 2 H2O (R00009, EC 1.11.1.6). Catalysed by catalase: katB (CH06BL_48130).
Step 5: From the product of step 3: Glyoxylate + L-Glutamate => 2-Oxoglutarate + Glycine. Glycine + 2-Oxoglutarate <=> Glyoxylate + L-Glutamate (R00372, EC 2.6.1.44, 2.6.1.-). Catalysed by alanine-glyoxylate transaminase / serine-glyoxylate transaminase / serine-pyruvate transaminase: agxT (CH06BL_40350); 2-aminoadipate transaminase: CH06BL_33680.
Alternative to step 5: Glyoxylate => Glycine. L-Alanine + Glyoxylate <=> Pyruvate + Glycine (R00369, EC 2.6.1.44, 2.6.1.-). Catalysed by alanine-glyoxylate transaminase / serine-glyoxylate transaminase / serine-pyruvate transaminase: agxT; 2-aminoadipate transaminase: CH06BL_33680.
Step 6: Glycine => L-Serine. 5,10-Methylenetetrahydrofolate + Glycine + H2O <=> Tetrahydrofolate + L-Serine (R00945, EC 2.1.2.1). Catalysed by glycine hydroxymethyltransferase: glyA1 (CH06BL_34650).
Step 7: L-Serine + Glyoxylate <=> Hydroxypyruvate + Glycine (R00588, EC 2.6.1.45). Catalysed by alanine-glyoxylate transaminase / serine-glyoxylate transaminase / serine-pyruvate transaminase: agxT.
Step 8: Hydroxypyruvate => D-Glycerate. D-Glycerate + NAD+ <=> Hydroxypyruvate + NADH + H+ (R01388, EC 1.1.1.29). Catalysed by glycerate dehydrogenase: hprA (CH06BL_38760).
Step 9: D-Glycerate => 3-Phospho-D-glycerate. Reaction R01514. No gene is listed for this step.
Step 10: From the product of step 7: Glycine => Ammonia. Glycine + Tetrahydrofolate + NAD+ <=> 5,10-Methylenetetrahydrofolate + Ammonia + CO2 + NADH + H+ (R01221, EC 1.4.1.27). Catalysed by glycine cleavage system P protein (glycine dehydrogenase): gcvP (CH06BL_10800); dihydrolipoyl dehydrogenase: CH06BL_07380, CH06BL_17060, CH06BL_44360; glycine cleavage system T protein (aminomethyltransferase): gcvT (CH06BL_10780); glycine cleavage system H protein: gcvH (CH06BL_10790).

Further reactions:
Acetyl-CoA => Acetoacetyl-CoA. 2 Acetyl-CoA <=> CoA + Acetoacetyl-CoA (R00238, EC 2.3.1.9). Catalysed by acetyl-CoA C-acetyltransferase: atoB (CH06BL_17810), fadA (CH06BL_19740).
Acetoacetyl-CoA => (R)-3-Hydroxybutanoyl-CoA. (R)-3-Hydroxybutanoyl-CoA + NADP+ <=> Acetoacetyl-CoA + NADPH + H+ (R01977, EC 1.1.1.36). Catalysed by acetoacetyl-CoA reductase: phbB-1 (CH06BL_24910).
(R)-3-Hydroxybutanoyl-CoA => Crotonoyl-CoA. (R)-3-Hydroxybutanoyl-CoA <=> Crotonoyl-CoA + H2O (R03027, EC 4.2.1.55). Catalysed by 3-hydroxybutyryl-CoA dehydratase: phaJ (CH06BL_39090).
Propanoyl-CoA => (S)-Methylmalonyl-CoA. ATP + Propanoyl-CoA + HCO3- <=> ADP + Orthophosphate + (S)-Methylmalonyl-CoA (R01859, EC 6.4.1.3). Catalysed by acetyl-CoA/propionyl-CoA/long-chain acyl-CoA carboxylase, biotin carboxylase, biotin carboxyl carrier protein: CH06BL_36830.
Formate <=> CO2. Formate + NAD+ <=> H+ + CO2 + NADH (R00519, EC 1.17.1.9). Catalysed by formate dehydrogenase major subunit: fdsA (CH06BL_16560), CH06BL_37460, CH06BL_37470; formate dehydrogenase iron-sulfur subunit: fdsB (CH06BL_16550), fdoH (CH06BL_37480); formate dehydrogenase subunit delta: CH06BL_16570; formate dehydrogenase subunit gamma: CH06BL_16540, fdoI (CH06BL_37490).
Glycolate <=> Glyoxylate. Glycolate + NAD+ <=> Glyoxylate + NADH + H+ (R00717, EC 1.1.1.29). Catalysed by glycerate dehydrogenase: hprA.
L-Glutamate => L-Glutamine. ATP + L-Glutamate + Ammonia <=> ADP + Orthophosphate + L-Glutamine (R00253, EC 6.3.1.2). Catalysed by glutamine synthetase: CH06BL_02710, CH06BL_16700, CH06BL_18030, CH06BL_28440, glnA (CH06BL_34000).
D-Glycerate <=> 2-Hydroxy-3-oxopropanoate. D-Glycerate + NAD+ <=> 2-Hydroxy-3-oxopropanoate + NADH + H+ (R01745, EC 1.1.1.60). Catalysed by 2-hydroxy-3-oxopropionate reductase: CH06BL_37070.
D-Glycerate <=> 2-Hydroxy-3-oxopropanoate. D-Glycerate + NADP+ <=> 2-Hydroxy-3-oxopropanoate + NADPH + H+ (R01747, EC 1.1.1.60). Catalysed by 2-hydroxy-3-oxopropionate reductase: CH06BL_37070.
D-Glycerate => 2-Phospho-D-glycerate. D-Glycerate + ATP <=> 2-Phospho-D-glycerate + ADP (R08572, EC 2.7.1.165). Catalysed by glycerate 2-kinase: glxK (CH06BL_40110).
Acetate => Acetyl-CoA. ATP + Acetate + CoA <=> AMP + Diphosphate + Acetyl-CoA (R00235, EC 6.2.1.1). Catalysed by acetyl-CoA synthetase: acsA (CH06BL_14680).
4-Hydroxy-2-oxoglutarate <=> Pyruvate + Glyoxylate (R00470, EC 4.1.3.42). Catalysed by 2-dehydro-3-deoxyphosphogluconate aldolase / (4S)-4-hydroxy-2-oxoglutarate aldolase: CH06BL_48220.
N-Formylderivatives => Formate. Formamide + H2O <=> Formate + Ammonia (R00524, EC 3.5.1.49). Catalysed by formamidase: CH06BL_16590.
N-Formylderivatives => Formate. 10-Formyltetrahydrofolate + H2O <=> Formate + Tetrahydrofolate (R00944, EC 3.5.1.10). Catalysed by formyltetrahydrofolate deformylase: purU (CH06BL_11830).
N-Formylderivatives => Formate. L-Formylkynurenine + H2O <=> Formate + L-Kynurenine (R01959, EC 3.5.1.9). Catalysed by arylformamidase: kynB (CH06BL_43410).

Modules complete in this genome:
Glyoxylate cycle (M00012)
Glycine cleavage system (M00621)
